Organism: Staphylococcus haemolyticus JCSC1435, genome GCF_000009865.1 (Bacilli); 11 of 14 orthologous groups of one pathway present.

- GlnS, Glutamyl-tRNA synthetase (COG0008; EC 6.1.1.17): SH_RS11950 (WP_011276733.1, 484 aa)
- HemA, Glutamyl-tRNA reductase (COG0373; EC 1.2.1.70): SH_RS06135 (WP_011275553.1, 448 aa)
- HemL, Glutamate-1-semialdehyde aminotransferase (COG0001; EC 5.4.3.8): SH_RS05180 (WP_011275399.1, 429 aa), SH_RS06160 (WP_011275558.1, 427 aa)
- HemB, Delta-aminolevulinic acid dehydratase (porphobilinogen synthase) (COG0113; EC 4.2.1.24): SH_RS06155 (WP_011275557.1, 324 aa)
- HemC, Porphobilinogen deaminase (COG0181; EC 2.5.1.61): SH_RS06145 (WP_011275555.1, 310 aa)
- HemD, Uroporphyrinogen-III synthase (COG1587; EC 4.2.1.75): SH_RS06150 (WP_011275556.1, 226 aa)
- HemE, Uroporphyrinogen-III decarboxylase (COG0407; EC 4.1.1.37): SH_RS05480 (WP_011275429.1, 344 aa)
- HemN, Coproporphyrinogen III oxidase, SAM-dependent (COG0635; EC 1.3.98.3): SH_RS06500 (WP_011275630.1, 373 aa)
- HemY, Protoporphyrinogen IX oxidase (COG1232; EC 1.3.3.4): SH_RS05490 (WP_011275431.1, 464 aa)
- HemH, Protoheme ferro-lyase (ferrochelatase) (COG0276; EC 4.99.1.1): SH_RS05485 (WP_011275430.1, 307 aa)
- CysG2, Siroheme synthase (precorrin-2 oxidase/ferrochelatase domain) (COG1648; EC 1.3.1.76): SH_RS01935 (WP_011274743.1, 203 aa)
Not found in this genome: HemF (COG0408), FldA (COG0716), HemJ (COG1981)

Pathway or system: Heme biosynthesis.
